Spermidine biosynthesis in Alkalicoccus urumqiensis

Class: Amine and polyamine biosynthesis. Proteins placed by automatic annotation (unreviewed entries).

Sub-pathway: spermidine from putrescine
Step 1 of 1: spermidine synthase (EC 2.5.1.16). Genes: speE (C6I21_07400, A0A2P6MHG7)
  S-adenosyl 3-(methylsulfanyl)propylamine + putrescine = S-methyl-5'-thioadenosine + spermidine + H(+) [RHEA:12721]
